# Folate transport and metabolism - Pan troglodytes (chimpanzee)
KEGG pathway ptr04981
Organism: Pan troglodytes (chimpanzee) (Eukaryotes > Animals > Mammals > Primates)
Derived from the reference map by orthology, which does not show that the pathway is active here.
Class: Organismal Systems > Digestive system

Genes
  DHFR2 (460535): dihydrofolate reductase 2, mitochondrial [K00287; EC 1.5.1.3]
  DHFR (735442): dihydrofolate reductase isoform X1 [K00287; EC 1.5.1.3]
  MTHFD1 (452965): C-1-tetrahydrofolate synthase, cytoplasmic [K00288; EC 1.5.1.5, 3.5.4.9, 6.3.4.3]
  BHMT (461786): betaine--homocysteine S-methyltransferase 1 [K00544; EC 2.1.1.5]
  BHMT2 (471829): S-methylmethionine--homocysteine S-methyltransferase BHMT2 isoform X2 [K00547; EC 2.1.1.10]
  MTR (457844): methionine synthase isoform X2 [K00548; EC 2.1.1.13]
  TYMS (740018): thymidylate synthase [K00560; EC 2.1.1.45]
  SHMT2 (452007): serine hydroxymethyltransferase, mitochondrial isoform X2 [K00600; EC 2.1.2.1]
  SHMT1 (454490): LOW QUALITY PROTEIN: serine hydroxymethyltransferase, cytosolic [K00600; EC 2.1.2.1]
  FPGS (739997): folylpolyglutamate synthase, mitochondrial isoform X3 [K01930; EC 6.3.2.17]
  MTHFS (453578): 5-formyltetrahydrofolate cyclo-ligase isoform X8 [K01934; EC 6.3.3.2]
  112204985: solute carrier organic anion transporter family member 1B3-like isoform X5 [K05043]
  SLCO1B7 (134807488): putative solute carrier organic anion transporter family member 1B7 [K05043]
  SLCO1B7 (465330): LOW QUALITY PROTEIN: putative solute carrier organic anion transporter family member 1B7 [K05043]
  SLCO1B1 (465331): solute carrier organic anion transporter family member 1B1 isoform X2 [K05043]
  SLCO1B3 (749254): solute carrier organic anion transporter family member 1B3 isoform X1 [K05043]
  ABCC1 (453952): multidrug resistance-associated protein 1 isoform X1 [K05665; EC 7.6.2.3]
  ABCC2 (104008275): canalicular multispecific organic anion transporter 1 isoform X1 [K05666]
  ABCC3 (747938): canalicular multispecific organic anion transporter 2 isoform X1 [K05667]
  ABCC5 (100609676): multidrug resistance-associated protein 5 isoform X1 [K05668]
  ABCC4 (452625): multidrug resistance-associated protein 4 isoform X1 [K05673]
  ABCG2 (471251): ATP-binding cassette sub-family G member 2 isoform X1 [K05681]
  SLC22A6 (451273): solute carrier family 22 member 6 isoform X2 [K08203]
  SLC22A8 (451274): solute carrier family 22 member 8 isoform X1 [K08205]
  100609115: LOW QUALITY PROTEIN: folate receptor gamma-like [K13649]
  FOLR2 (100614013): folate receptor beta isoform X1 [K13649]
  FOLR1 (451401): folate receptor alpha [K13649]
  FOLR3 (748291): folate receptor gamma [K13649]
  SLCO2B1 (466711): solute carrier organic anion transporter family member 2B1 isoform X5 [K14352]
  451185: glutamate carboxypeptidase 2 isoform X1 [K14592; EC 3.4.17.21]
  FOLH1B (451475): putative N-acetylated-alpha-linked acidic dipeptidase isoform X1 [K14592; EC 3.4.17.21]
  SLC19A1 (474051): folate transporter 1 isoform X2 [K14609]
  SLC46A1 (454527): proton-coupled folate transporter isoform X1 [K14613]
  MTHFR (469800): methylenetetrahydrofolate reductase isoform X3 [K25004; EC 1.5.1.53]
